A KEGG organism pathway
Organism: Halothermothrix orenii (Prokaryotes > Bacteria > Clostridia > Halothermothrix)
Projected from a reference pathway through KEGG orthologs, so not all of it need apply to this organism.

Reactions:
- Ubiquinone + NADH + H+ => Ubiquinol + NAD+. Ubiquinone + NADH + H+ + 4 H+ <=> Ubiquinol + NAD+ + 4 H+ (R11945, EC 7.1.1.2). Catalysed by NADH-quinone oxidoreductase subunit E: Hore_06310, Hore_01790, Hore_02960; NADH-quinone oxidoreductase subunit F: Hore_02970, Hore_01800; NADH-quinone oxidoreductase subunit G: Hore_01810.

Other genes on the map:
- Hore_14860: NADH dehydrogenase, FAD-containing subunit [K03885; EC 1.6.5.9]
- Hore_17820: ATP synthase F1, alpha subunit [K02111; EC 7.1.2.2, 7.2.2.1]
- Hore_17800: ATP synthase F1, beta subunit [K02112; EC 7.1.2.2, 7.2.2.1]
- Hore_17810: ATP synthase F1, gamma subunit [K02115]
- Hore_17830: ATP synthase F1, delta subunit [K02113]
- Hore_17790: ATP synthase F1, epsilon subunit [K02114]
- Hore_17870: ATP synthase F0, A subunit [K02108]
- Hore_17840: ATP synthase F0, B subunit [K02109]
- Hore_17860: ATP synthase F0, C subunit [K02110]
- Hore_19400: V-type ATP synthase subunit A [K02117; EC 7.1.2.2, 7.2.2.1]
- Hore_19390: V-type ATP synthase subunit B [K02118]
- Hore_19450: H(+)-transporting two-sector ATPase [K02119]
- Hore_19380: V-type ATP synthase subunit D [K02120]
- Hore_19410: V-type ATP synthase subunit E [K02121]
- Hore_19420: V-type ATP synthase subunit F [K02122]
- Hore_19460: hypothetical protein [K02107]
- Hore_19440: H(+)-transporting two-sector ATPase [K02123]
- Hore_19430: V-type ATP synthase subunit C [K02124]
- Hore_19180: HAD-superfamily hydrolase, subfamily IA, variant 3 [K06019; EC 3.6.1.1]

The pathway described above: Oxidative phosphorylation - Halothermothrix orenii
KEGG pathway hor00190
Class: Metabolism > Energy metabolism

Modules complete in this genome:
- F-type ATPase, prokaryotes and chloroplasts (M00157)
- V/A-type ATPase, prokaryotes (M00159)
